Organism: Pisum sativum
Source: MapMan bin assignment (PLAZA 5.0)

Genes assigned to this bin (1):
- Psat0s2550g0080

MapMan bin: RNA biosynthesis > RNA polymerase II-dependent transcription > transcription initiation > SNAP snRNA transcription factor complex > component SNAPC3/SRD2
Identifier: 15.3.3.7.2
Parent bin: RNA biosynthesis > RNA polymerase II-dependent transcription > transcription initiation > SNAP snRNA transcription factor complex
